Organism: Secale cereale
Source: MapMan bin assignment (PLAZA 5.0)

Genes assigned to this bin (15):
GWHGASIY004431, GWHGASIY005210, GWHGASIY007412, GWHGASIY007417, GWHGASIY007623, GWHGASIY008415, GWHGASIY008420, GWHGASIY013252, GWHGASIY015832, GWHGASIY028366, GWHGASIY028372, GWHGASIY028374, GWHGASIY033842, GWHGASIY040174, GWHGASIY040475

MapMan bin: Protein modification > phosphorylation > TKL protein kinase superfamily > protein kinase (LRR-XV)
Identifier: 18.4.1.15
Parent bin: Protein modification > phosphorylation > TKL protein kinase superfamily
